Redox homeostasis > controlled reactive oxygen generation
Ceratophyllum demersum, MapMan bin assignment (PLAZA 5.0)

Identifier: 10.1
Parent bin: Redox homeostasis
Child terms with annotated genes: Redox homeostasis > controlled reactive oxygen generation > NADPH-oxidase (Rboh) (10); Redox homeostasis > controlled reactive oxygen generation > xanthine dehydrogenase (1)

Redox homeostasis > controlled reactive oxygen generation > NADPH-oxidase (Rboh) (10):
- CDE02G3115
- CDE02G1605
- CDE05G1354
- CDE05G1660
- CDE05G0868
- CDE05G0175
- CDE05G0872
- CDE05G2666
- CDE11G1198
- CDE05G0744

Redox homeostasis > controlled reactive oxygen generation > xanthine dehydrogenase (1):
CDE05G3370
